IMP biosynthesis via de novo pathway in Hasllibacter halocynthiae

Class: Purine metabolism. Proteins placed by automatic annotation (unreviewed entries).

Sub-pathway: IMP from 5-formamido-1-(5-phospho-D-ribosyl)imidazole-4-carboxamide
Step 1 of 1: IMP cyclohydrolase (EC 3.5.4.10); phosphoribosylaminoimidazolecarboxamide formyltransferase (EC 2.1.2.3). Genes: purH (BCF33_2433, A0A2T0X3P9)
  IMP + H2O = 5-formamido-1-(5-phospho-D-ribosyl)imidazole-4-carboxamide [RHEA:18445]
  (6R)-10-formyltetrahydrofolate + 5-amino-1-(5-phospho-beta-D-ribosyl)imidazole-4-carboxamide = 5-formamido-1-(5-phospho-D-ribosyl)imidazole-4-carboxamide + (6S)-5,6,7,8-tetrahydrofolate [RHEA:22192]

Sub-pathway: N(1)-(5-phospho-D-ribosyl)glycinamide from 5-phospho-alpha-D-ribose 1-diphosphate
Step 1 of 2: amidophosphoribosyltransferase (EC 2.4.2.14). Genes: purF (BCF33_0948, A0A2T0X8Q6)
  5-phospho-beta-D-ribosylamine + L-glutamate + diphosphate = 5-phospho-alpha-D-ribose 1-diphosphate + L-glutamine + H2O [RHEA:14905]
Step 2 of 2: phosphoribosylamine--glycine ligase (EC 6.3.4.13). Genes: purD (BCF33_0068, A0A2T0X6A9)
  5-phospho-beta-D-ribosylamine + glycine + ATP = N(1)-(5-phospho-beta-D-ribosyl)glycinamide + ADP + phosphate + H(+) [RHEA:17453]

Sub-pathway: N(2)-formyl-N(1)-(5-phospho-D-ribosyl)glycinamide from N(1)-(5-phospho-D-ribosyl)glycinamide (10-formyl THF route)
Step 1 of 1: phosphoribosylglycinamide formyltransferase 1 (EC 2.1.2.2). Genes: purN (BCF33_0582, A0A2T0X7P8)
  N(1)-(5-phospho-beta-D-ribosyl)glycinamide + (6R)-10-formyltetrahydrofolate = N(2)-formyl-N(1)-(5-phospho-beta-D-ribosyl)glycinamide + (6S)-5,6,7,8-tetrahydrofolate + H(+) [RHEA:15053]

Sub-pathway: 5-amino-1-(5-phospho-D-ribosyl)imidazole from N(2)-formyl-N(1)-(5-phospho-D-ribosyl)glycinamide
Step 1 of 2: phosphoribosylformylglycinamidine synthase (EC 6.3.5.3). Genes: purS (BCF33_0596, A0A2T0X7V8), purL (BCF33_1135, A0A2T0X9H4)
  N(2)-formyl-N(1)-(5-phospho-beta-D-ribosyl)glycinamide + L-glutamine + ATP + H2O = 2-formamido-N(1)-(5-O-phospho-beta-D-ribosyl)acetamidine + L-glutamate + ADP + phosphate + H(+) [RHEA:17129]
Step 1 of 2: phosphoribosylformylglycinamidine synthase (EC 6.3.5.3); glutaminase (EC 3.5.1.2). Genes: purQ (BCF33_0597, A0A2T0X7S9)
  N(2)-formyl-N(1)-(5-phospho-beta-D-ribosyl)glycinamide + L-glutamine + ATP + H2O = 2-formamido-N(1)-(5-O-phospho-beta-D-ribosyl)acetamidine + L-glutamate + ADP + phosphate + H(+) [RHEA:17129]
  L-glutamine + H2O = L-glutamate + NH4(+) [RHEA:15889]
Step 2 of 2: phosphoribosylformylglycinamidine cyclo-ligase (EC 6.3.3.1). Genes: purM (BCF33_0581, A0A2T0X7P5)
  2-formamido-N(1)-(5-O-phospho-beta-D-ribosyl)acetamidine + ATP = 5-amino-1-(5-phospho-beta-D-ribosyl)imidazole + ADP + phosphate + H(+) [RHEA:23032]

Sub-pathway: 5-amino-1-(5-phospho-D-ribosyl)imidazole-4-carboxylate from 5-amino-1-(5-phospho-D-ribosyl)imidazole (N5-CAIR route)
Step 1 of 2: 5-(carboxyamino)imidazole ribonucleotide synthase (EC 6.3.4.18). Genes: purK (BCF33_1441, A0A2T0X0X9)
  5-amino-1-(5-phospho-beta-D-ribosyl)imidazole + hydrogencarbonate + ATP = 5-carboxyamino-1-(5-phospho-D-ribosyl)imidazole + ADP + phosphate + 2 H(+) [RHEA:19317]
Step 2 of 2: 5-(carboxyamino)imidazole ribonucleotide mutase (EC 5.4.99.18). Genes: purE (BCF33_1440, A0A2T0X0X7)
  5-carboxyamino-1-(5-phospho-D-ribosyl)imidazole + H(+) = 5-amino-1-(5-phospho-D-ribosyl)imidazole-4-carboxylate [RHEA:13193]

Sub-pathway: 5-amino-1-(5-phospho-D-ribosyl)imidazole-4-carboxamide from 5-amino-1-(5-phospho-D-ribosyl)imidazole-4-carboxylate
Step 1 of 2: phosphoribosylaminoimidazolesuccinocarboxamide synthase (EC 6.3.2.6). Genes: purC (BCF33_0595, A0A2T0X7Y7)
  5-amino-1-(5-phospho-D-ribosyl)imidazole-4-carboxylate + L-aspartate + ATP = (2S)-2-[5-amino-1-(5-phospho-beta-D-ribosyl)imidazole-4-carboxamido]succinate + ADP + phosphate + 2 H(+) [RHEA:22628]
Step 2 of 2: adenylosuccinate lyase (EC 4.3.2.2). Genes: BCF33_1017 (A0A2T0X8X3)
  (2S)-2-[5-amino-1-(5-phospho-beta-D-ribosyl)imidazole-4-carboxamido]succinate = 5-amino-1-(5-phospho-beta-D-ribosyl)imidazole-4-carboxamide + fumarate [RHEA:23920]
  N(6)-(1,2-dicarboxyethyl)-AMP = fumarate + AMP [RHEA:16853]
